Benzoate degradation - Streptomyces caniscabiei
KEGG pathway scae00362
Organism: Streptomyces caniscabiei (Prokaryotes > Bacteria > Actinomycetota > Streptomyces)
Genes are placed on KEGG's reference pathway by orthology. The organism may not use every step.
Class: Metabolism > Xenobiotics biodegradation and metabolism

Catechol ortho-cleavage, catechol => 3-oxoadipate (module M00568, partly present):
Step 1: Catechol => cis,cis-Muconate. Catechol + Oxygen <=> cis,cis-Muconate (R00817, EC 1.13.11.1). Catalysed by catechol 1,2-dioxygenase: IHE65_42495, IHE65_39145.
Step 2: cis,cis-Muconate <=> (S)-5-Oxo-2,5-dihydrofuran-2-acetate. Reaction R06989. No gene is listed for this step.
Step 3: (S)-5-Oxo-2,5-dihydrofuran-2-acetate <=> 2-Oxo-2,3-dihydrofuran-5-acetate. Reaction R06990. No gene is listed for this step.
Step 4: 2-Oxo-2,3-dihydrofuran-5-acetate => 3-Oxoadipate. 2-Oxo-2,3-dihydrofuran-5-acetate + H2O <=> 3-Oxoadipate (R02991, EC 3.1.1.24). Catalysed by 3-oxoadipate enol-lactonase / 4-carboxymuconolactone decarboxylase: pcaC (IHE65_08230), pcaD (IHE65_06030).

Further reactions:
- Cyclohexane-1-carboxylate => Cyclohexane-1-carbonyl-CoA. Cyclohexane-1-carboxylate + CoA + ATP <=> Cyclohexane-1-carbonyl-CoA + AMP + Diphosphate (R05620, EC 6.2.1.-). Catalysed by cyclohexanecarboxylate-CoA ligase: IHE65_43740.
- Cyclohexane-1-carboxylate => trans-4-Hydroxycyclohexanecarboxylate. Cyclohexane-1-carboxylate + 2 Reduced ferredoxin + Oxygen + 2 H+ <=> trans-4-Hydroxycyclohexanecarboxylate + 2 Oxidized ferredoxin + H2O (R13327, EC 1.14.15.40). Catalysed by 3-phenylpropionate/trans-cinnamate dioxygenase ferredoxin reductase component: IHE65_42015, IHE65_33260, IHE65_30710, IHE65_03920; ferredoxin, 2Fe-2S: IHE65_42020.
- 2-Hydroxymuconate semialdehyde => 2-Hydroxymuconate. 2-Hydroxymuconate semialdehyde + NAD+ + H2O <=> 2-Hydroxymuconate + NADH + H+ (R02762, EC 1.2.1.85). Catalysed by aminomuconate-semialdehyde/2-hydroxymuconate-6-semialdehyde dehydrogenase: IHE65_03930.
- Benzene-1,2,4-triol => 3-Hydroxy-cis,cis-muconate. Benzene-1,2,4-triol + Oxygen <=> 3-Hydroxy-cis,cis-muconate (R04061, EC 1.13.11.37). Catalysed by hydroxyquinol 1,2-dioxygenase: IHE65_05260.
- 2-Maleylacetate => 3-Oxoadipate. 3-Oxoadipate + NAD+ <=> 2-Maleylacetate + NADH + H+ (R02988, EC 1.3.1.32). Catalysed by maleylacetate reductase: IHE65_05255.
- 3-Oxoadipyl-CoA => Succinyl-CoA + Acetyl-CoA. Succinyl-CoA + Acetyl-CoA <=> CoA + 3-Oxoadipyl-CoA (R00829, EC 2.3.1.16). Catalysed by acetyl-CoA acyltransferase: IHE65_10355, IHE65_37905.
- 2-Maleylacetate => 3-Oxoadipate. 3-Oxoadipate + NADP+ <=> 2-Maleylacetate + NADPH + H+ (R02989, EC 1.3.1.32). Catalysed by maleylacetate reductase: IHE65_05255.
- 3,4-Dihydroxybenzoate => 3-Carboxy-cis,cis-muconate. 3,4-Dihydroxybenzoate + Oxygen <=> 3-Carboxy-cis,cis-muconate (R01631, EC 1.13.11.3). Catalysed by protocatechuate 3,4-dioxygenase, alpha subunit: pcaG (IHE65_06020); protocatechuate 3,4-dioxygenase, beta subunit: pcaH (IHE65_06015).
- 3-Carboxy-cis,cis-muconate => 2-Carboxy-2,5-dihydro-5-oxofuran-2-acetate. 2-Carboxy-2,5-dihydro-5-oxofuran-2-acetate <=> 3-Carboxy-cis,cis-muconate (R03307, EC 5.5.1.2). Catalysed by 3-carboxy-cis,cis-muconate cycloisomerase: pcaB (IHE65_06025).
- 2-Carboxy-2,5-dihydro-5-oxofuran-2-acetate <=> 2-Oxo-2,3-dihydrofuran-5-acetate. 2-Carboxy-2,5-dihydro-5-oxofuran-2-acetate <=> 2-Oxo-2,3-dihydrofuran-5-acetate + CO2 (R03470, EC 4.1.1.44). Catalysed by 4-carboxymuconolactone decarboxylase: IHE65_23705, IHE65_00630, IHE65_04665; 3-oxoadipate enol-lactonase / 4-carboxymuconolactone decarboxylase: pcaC, pcaD.
- 4-Hydroxybenzoate <=> 3,4-Dihydroxybenzoate. 4-Hydroxybenzoate + Oxygen + NADPH + H+ <=> 3,4-Dihydroxybenzoate + NADP+ + H2O (R01298, EC 1.14.13.2). Catalysed by p-hydroxybenzoate 3-monooxygenase: IHE65_42320, IHE65_21170, IHE65_02990.
- 3-Hydroxypimeloyl-CoA => 3-Oxopimeloyl-CoA. 3-Hydroxypimeloyl-CoA + NAD+ <=> 3-Oxopimeloyl-CoA + NADH + H+ (R05305, EC 1.1.1.35). Catalysed by 3-hydroxyacyl-CoA dehydrogenase / enoyl-CoA hydratase / 3-hydroxybutyryl-CoA epimerase: IHE65_05865.
- 3-Oxopimeloyl-CoA => Glutaryl-CoA. 3-Oxopimeloyl-CoA + CoA <=> Glutaryl-CoA + Acetyl-CoA (R05586, EC 2.3.1.16). Catalysed by acetyl-CoA acyltransferase: IHE65_10355, IHE65_37905.
- Glutaryl-CoA => Crotonoyl-CoA. Glutaryl-CoA + Electron-transferring flavoprotein <=> Crotonoyl-CoA + Reduced electron-transferring flavoprotein + CO2 (R02488, EC 1.3.8.6). Catalysed by glutaryl-CoA dehydrogenase: IHE65_35530, IHE65_38915, IHE65_44635, IHE65_04650.
- Crotonoyl-CoA => (S)-3-Hydroxybutanoyl-CoA. (S)-3-Hydroxybutanoyl-CoA <=> Crotonoyl-CoA + H2O (R03026, EC 4.2.1.17). Catalysed by enoyl-CoA hydratase: IHE65_13070; 3-hydroxyacyl-CoA dehydrogenase / enoyl-CoA hydratase / 3-hydroxybutyryl-CoA epimerase: IHE65_05865.
- (S)-3-Hydroxybutanoyl-CoA => Acetoacetyl-CoA. (S)-3-Hydroxybutanoyl-CoA + NADP+ <=> Acetoacetyl-CoA + NADPH + H+ (R01976, EC 1.1.1.157). Catalysed by 3-hydroxybutyryl-CoA dehydrogenase: IHE65_36515, IHE65_38930, IHE65_39055, IHE65_13450, IHE65_22380, IHE65_01160, IHE65_04630, IHE65_07970.
- Acetoacetyl-CoA => Acetyl-CoA. 2 Acetyl-CoA <=> CoA + Acetoacetyl-CoA (R00238, EC 2.3.1.16, 2.3.1.9). Catalysed by acetyl-CoA C-acetyltransferase: IHE65_26870, IHE65_31790, IHE65_42695, IHE65_13360, IHE65_33720, IHE65_01145, IHE65_05870; acetyl-CoA acyltransferase: IHE65_10355, IHE65_37905.

Compounds on the reference map, across all species:
Pyruvate; Acetyl-CoA; Oxaloacetate; Acetaldehyde; Catechol; Succinyl-CoA; Phenol; 4-Hydroxybenzoate; Benzoate; 2,3-Dihydroxybenzoate; 3,4-Dihydroxybenzoate; Acetoacetyl-CoA; Benzoyl-CoA; Glutaryl-CoA; Hydroquinone; 3-Hydroxybenzoate; 2-Hydroxy-2,4-pentadienoate; 2,5-Dihydroxybenzoate; 2-Hydroxymuconate semialdehyde; 3-Oxoadipate; Crotonoyl-CoA; Pimeloyl-CoA; (S)-3-Hydroxybutanoyl-CoA; 3-Carboxy-cis,cis-muconate; 2-Carboxy-2,5-dihydro-5-oxofuran-2-acetate; Benzene; Resorcinol; 2-Maleylacetate; 3-Oxoadipyl-CoA; Glutaconyl-1-CoA; cis,cis-Muconate; 2-Hydroxymuconate; 4-Methoxybenzoate; Benzene-1,2,4-triol; 4-Hydroxybenzoyl-CoA; gamma-Oxalocrotonate; 2-Oxo-2,3-dihydrofuran-5-acetate; 4-Hydroxy-2-oxopentanoate; 2-Pyrone-4,6-dicarboxylate; 3-Hydroxy-cis,cis-muconate; 4-Oxocyclohexanecarboxylate; cis-1,2-Dihydrobenzene-1,2-diol; 4-Carboxy-4-hydroxy-2-oxoadipate; (1E,3E)-4-Hydroxybuta-1,3-diene-1,2,4-tricarboxylate; trans-4-Hydroxycyclohexanecarboxylate; (1E)-4-Oxobut-1-ene-1,2,4-tricarboxylate; 3-Carboxy-2-hydroxymuconate semialdehyde; 4-Carboxy-2-hydroxymuconate semialdehyde; 3-Carboxy-2,5-dihydro-5-oxofuran-2-acetate; 2-Hydroxy-2-hydropyrone-4,6-dicarboxylate; Parapyruvate; 4-Methylene-2-oxoglutarate; (1R,6S)-1,6-Dihydroxycyclohexa-2,4-diene-1-carboxylate; Cyclohexa-1,5-diene-1-carbonyl-CoA; 2-Aminobenzenesulfonate; 3-Sulfocatechol; 3-Hydroxypimeloyl-CoA; 3-Oxopimeloyl-CoA; 6-Carboxyhex-2-enoyl-CoA; 6-Hydroxycyclohex-1-ene-1-carbonyl-CoA; Cyclohexa-2,5-diene-1-carbonyl-CoA; Cyclohexa-1,4-diene-1-carbonyl-CoA; Cyclohex-1-ene-1-carbonyl-CoA; 2-Hydroxycyclohexane-1-carbonyl-CoA; 2-Oxocyclohexane-1-carbonyl-CoA; 6-Oxocyclohex-1-ene-1-carbonyl-CoA; Cyclohexane-1-carboxylate; Cyclohexane-1-carbonyl-CoA; 5-Carboxy-2-pentenoyl-CoA; (S)-5-Oxo-2,5-dihydrofuran-2-acetate; 3,4-Didehydroadipyl-CoA; 3,4-Didehydroadipyl-CoA semialdehyde; 2,3-Epoxy-2,3-dihydrobenzoyl-CoA; 2,6-Dihydroxybenzoate; cis-4-Hydroxycyclohexane-1-carboxylate; 4-Oxocyclohex-2-ene-1-carboxylate; 4-Oxocyclohex-2,5-dienecarboxylate

Related pathways:
- Glycolysis / Gluconeogenesis; Citrate cycle (TCA cycle); Tyrosine metabolism; Phenylalanine metabolism; Chlorocyclohexane and chlorobenzene degradation; Aminobenzoate degradation; Folate biosynthesis
